# Viral life cycle - HIV-1 - Gymnogyps californianus (California condor)
KEGG pathway gcl03250
Organism: Gymnogyps californianus (California condor) (Eukaryotes > Animals > Birds > Accipitriformes)
Projected from a reference pathway through KEGG orthologs, so not all of it need apply to this organism.
Class: Genetic Information Processing > Information processing in viruses

Interactions and regulation (reference wiring, genes placed by orthology)
HGS binds TSG101.
PPIA binds TNPO3.
TNPO3 binds CPSF7/CPSF6.
CPSF7/CPSF6 binds TNPO3.
TNPO3 binds PPIA.
RAN binds XPO1.
AFF4 binds CCNT2, ELL/ELL2 and MLLT1/MLLT3.

Genes
127013047: C-C chemokine receptor type 2-like [K04180]
127013464: C-C chemokine receptor type 5-like [K04180]
CXCR4 (127018498): C-X-C chemokine receptor type 4 [K04189]
127015266: T-cell surface glycoprotein CD4-like [K06454]
MAP1A (127020535): LOW QUALITY PROTEIN: microtubule-associated protein 1A [K10429]
127027183: microtubule-associated protein 1B-like isoform X1 [K10429]
127028127: microtubule-associated protein 1B-like [K10429]
FEZ1 (127028323): LOW QUALITY PROTEIN: fasciculation and elongation protein zeta-1 [K25663]
BICD1 (127018936): protein bicaudal D homolog 1 isoform X1 [K18739]
BICD2 (127021469): protein bicaudal D homolog 2 isoform X1 [K18739]
SAMHD1 (127023225): deoxynucleoside triphosphate triphosphohydrolase SAMHD1 isoform X1 [K22544; EC 3.1.5.-]
PSIP1 (127027145): PC4 and SFRS1-interacting protein [K25057]
127028082: lens epithelium-derived growth factor-like [K25057]
PIN1 (127028724): peptidyl-prolyl cis-trans isomerase NIMA-interacting 1 [K09578; EC 5.2.1.8]
SMARCB1 (127022835): SWI/SNF-related matrix-associated actin-dependent regulator of chromatin subfamily B member 1 isoform X1 [K11648]
PPIA (127025298): peptidyl-prolyl cis-trans isomerase A [K03767; EC 5.2.1.8]
CPSF7 (127016635): cleavage and polyadenylation specificity factor subunit 7 [K14398]
CPSF6 (127028187): cleavage and polyadenylation specificity factor subunit 6 isoform X1 [K14398]
TNPO3 (127019334): transportin-3 [K15436]
127029602: interferon-induced GTP-binding protein Mx-like [K14754]
RGPD4 (127029393): ranBP2-like and GRIP domain-containing protein 4 isoform X1 [K12172; EC 2.3.2.-]
NUP153 (127013740): nuclear pore complex protein Nup153 [K14296]
CREBBP (127022661): CREB-binding protein isoform X1 [K04498; EC 2.3.1.48]
EP300 (127029638): histone acetyltransferase p300 isoform X1 [K04498; EC 2.3.1.48]
KAT2B (127012602): histone acetyltransferase KAT2B [K06062; EC 2.3.1.48]
KAT2A (127026552): LOW QUALITY PROTEIN: histone acetyltransferase KAT2A [K06062; EC 2.3.1.48]
MDFIC (127029790): myoD family inhibitor domain-containing protein [K27688]
CCNT2 (127018285): cyclin-T2 isoform X1 [K15188]
AFF4 (127021801): AF4/FMR2 family member 4 [K15185]
ELL (127025627): RNA polymerase II elongation factor ELL [K15183]
ELL2 (127027357): LOW QUALITY PROTEIN: RNA polymerase II elongation factor ELL2 [K15183]
MLLT1 (127025566): protein ENL [K15187]
MLLT3 (127027452): protein AF-9 isoform X1 [K15187]
NELFA (127016266): negative elongation factor A [K15179]
NELFB (127023628): negative elongation factor B [K15180]
NELFCD (127023116): negative elongation factor C/D isoform X1 [K15181]
SUPT4H1 (127024387): transcription elongation factor SPT4 [K15171]
XPO1 (127014102): exportin-1 [K14290]
RAN (127022911): GTP-binding nuclear protein Ran [K07936]
SERINC3 (127023269): serine incorporator 3 [K25661]
SERINC5 (127027154): serine incorporator 5 [K25655]
HGS (127028108): hepatocyte growth factor-regulated tyrosine kinase substrate [K12182]
TSG101 (127016352): tumor susceptibility gene 101 protein [K12183]
CHMP6 (127024131): charged multivesicular body protein 6 [K12195]
CHMP4B (127023139): charged multivesicular body protein 4b isoform X1 [K12194]
PDCD6IP (127012589): programmed cell death 6-interacting protein isoform X1 [K12200]
VPS4A (127020997): vacuolar protein sorting-associated protein 4A [K12196]
VPS4B (127029988): vacuolar protein sorting-associated protein 4B [K12196]
